MapMan bin: RNA processing > messenger ribonucleoparticle (mRNP) export > mRNP remodeling > LOS4 helicase-regulatory factor (GLE1)
Species: Miscanthus sinensis
Database: MapMan bin assignment (PLAZA 5.0)
Identifier: 16.10.3.2
Parent bin: RNA processing > messenger ribonucleoparticle (mRNP) export > mRNP remodeling

Genes assigned to this bin (2):
- Misin01G035200
- Misin02G021400
